Polycyclic aromatic hydrocarbon degradation in Pseudovibrio sp. (strain FO-BEG1)
Subsystem of Path2Models BMID000000140800, a genome-scale metabolic model of Pseudovibrio sp. (strain FO-BEG1). It holds 1 reaction and 2 genes.
The model assigns no subsystems; reactions are grouped by the KEGG pathway of their KEGG reaction, so a group may be only a fragment of its pathway. Arrows are two-way because the pipeline did not curate directions.

reaction | equation | compartment | EC | gene rule | PMID
MNXR4119_i: Protocatechuate:oxygen 3,4-oxidoreductase (decyclizing) | 2 H(+) + 3-carboxy-cis,cis-muconate(3-) <=> 3,4-dihydroxybenzoate + dioxygen | intracellular | 1.13.11.3 | PSE_2279 or PSE_2280 | -

Genes: PSE_2279, PSE_2280